Phospholipid biosynthesis in Marichromatium purpuratum 984

Genome GCF_000224005.2 (Gammaproteobacteria); 6 of 8 orthologous groups present.

- PlsC, 1-acyl-sn-glycerol-3-phosphate acyltransferase (COG0204; EC 2.3.1.51): MARPU_RS03535 (WP_005224666.1, 267 aa), MARPU_RS09270 (WP_005224792.1, 922 aa), MARPU_RS14085 (WP_025275368.1, 250 aa), MARPU_RS15725 (WP_005223067.1, 1134 aa), MARPU_RS16335 (WP_005222288.1, 245 aa)
  a 1-acyl-sn-glycero-3-phosphate + an acyl-CoA = a 1,2-diacyl-sn-glycero-3-phosphate + CoA
- CdsA, CDP-diglyceride synthetase (COG0575; EC 2.7.7.41): MARPU_RS04880 (WP_232229499.1, 276 aa)
  a 1,2-diacyl-sn-glycero-3-phosphate + CTP + H(+) = a CDP-1,2-diacyl-sn-glycerol + diphosphate
- Cls, Phosphatidylserine/phosphatidylglycerophosphate/cardiolipin synthase (COG1502; EC 2.7.8.8): MARPU_RS06810 (WP_025275168.1, 718 aa), MARPU_RS10120 (WP_005224281.1, 479 aa)
  a CDP-1,2-diacyl-sn-glycerol + L-serine = a 1,2-diacyl-sn-glycero-3-phospho-L-serine + CMP + H(+)
- Psd, Phosphatidylserine decarboxylase (COG0688; EC 4.1.1.65): MARPU_RS11695 (WP_005223548.1, 291 aa)
  a 1,2-diacyl-sn-glycero-3-phospho-L-serine + H(+) = a 1,2-diacyl-sn-glycero-3-phosphoethanolamine + CO2
- PgsA, Phosphatidylglycerophosphate synthase (COG0558; EC 2.7.8.5): MARPU_RS07780 (WP_005223839.1, 185 aa), MARPU_RS08540 (WP_005224118.1, 188 aa)
  a CDP-1,2-diacyl-sn-glycerol + sn-glycerol 3-phosphate = a 1,2-diacyl-sn-glycero-3-phospho-(1'-sn-glycero-3'-phosphate) + CMP + H(+)
- PgpA, Phosphatidylglycerophosphatase A (COG1267; EC 3.1.3.27): MARPU_RS05000 (WP_005220416.1, 165 aa)
  a 1,2-diacyl-sn-glycero-3-phospho-(1'-sn-glycero-3'-phosphate) + H2O = a 1,2-diacyl-sn-glycero-3-phospho-(1'-sn-glycerol) + phosphate
Not found in this genome: PlsB (COG2937), PgpB (COG0671)
